# One carbon pool by folate - Entomospira culicis
KEGG pathway ecul00670
Organism: Entomospira culicis (Prokaryotes > Bacteria > Spirochaetota > Entomospira)
Genes are placed on KEGG's reference pathway by orthology. The organism may not use every step.
Only part of this genome's gene assignments is listed here.
Class: Metabolism > Metabolism of cofactors and vitamins

## Reactions
L-Methionine => S-Adenosyl-L-methionine. Orthophosphate + Diphosphate + S-Adenosyl-L-methionine <=> ATP + L-Methionine + H2O (R00177, EC 2.5.1.6). Catalysed by S-adenosylmethionine synthetase: metK (PVA46_03315).
